Pentose phosphate pathway - Martelella endophytica
KEGG pathway mey00030
Organism: Martelella endophytica (Prokaryotes > Bacteria > Alphaproteobacteria > Martelella)
Projected from a reference pathway through KEGG orthologs, so not all of it need apply to this organism.
Class: Metabolism > Carbohydrate metabolism

Pentose phosphate pathway (Pentose phosphate cycle) (module M00004, complete in this genome)
1) beta-D-Glucose 6-phosphate => D-Glucono-1,5-lactone 6-phosphate. beta-D-Glucose 6-phosphate + NADP+ <=> D-Glucono-1,5-lactone 6-phosphate + NADPH + H+ (R02736, EC 1.1.1.363, 1.1.1.49). Catalysed by glucose-6-phosphate 1-dehydrogenase: TM49_00200. Alternatively: beta-D-Glucose 6-phosphate + NAD+ <=> D-Glucono-1,5-lactone 6-phosphate + NADH + H+ (R10907, EC 1.1.1.363). Catalysed by glucose-6-phosphate 1-dehydrogenase: TM49_00200.
2) D-Glucono-1,5-lactone 6-phosphate => 6-Phospho-D-gluconate. D-Glucono-1,5-lactone 6-phosphate + H2O <=> 6-Phospho-D-gluconate (R02035, EC 3.1.1.31). Catalysed by 6-phosphogluconolactonase: TM49_00205.
3) 6-Phospho-D-gluconate => D-Ribulose 5-phosphate. 6-Phospho-D-gluconate + NADP+ <=> D-Ribulose 5-phosphate + CO2 + NADPH + H+ (R01528, EC 1.1.1.44). Catalysed by 6-phosphogluconate dehydrogenase: TM49_13320. Alternatively: 6-Phospho-D-gluconate + NAD+ <=> D-Ribulose 5-phosphate + CO2 + NADH + H+ (R10221, EC 1.1.1.343). Catalysed by 6-phosphogluconate dehydrogenase: TM49_13320.
4) D-Ribulose 5-phosphate <=> D-Xylulose 5-phosphate (R01529, EC 5.1.3.1). Catalysed by ribulose-phosphate 3-epimerase: TM49_14220.
5) From the product of step 3: D-Ribulose 5-phosphate <=> D-Ribose 5-phosphate. D-Ribose 5-phosphate <=> D-Ribulose 5-phosphate (R01056, EC 5.3.1.6). Catalysed by ribose 5-phosphate isomerase A: TM49_17740.
6) D-Ribose 5-phosphate + D-Xylulose 5-phosphate <=> Sedoheptulose 7-phosphate + D-Glyceraldehyde 3-phosphate. Sedoheptulose 7-phosphate + D-Glyceraldehyde 3-phosphate <=> D-Ribose 5-phosphate + D-Xylulose 5-phosphate (R01641, EC 2.2.1.1). Catalysed by transketolase: TM49_12865.
7) Sedoheptulose 7-phosphate + D-Glyceraldehyde 3-phosphate <=> D-Erythrose 4-phosphate + D-Fructose 6-phosphate (R08575, EC 2.2.1.2). Catalysed by transaldolase: TM49_05095.
8) D-Erythrose 4-phosphate + D-Xylulose 5-phosphate <=> D-Fructose 6-phosphate + D-Glyceraldehyde 3-phosphate. D-Fructose 6-phosphate + D-Glyceraldehyde 3-phosphate <=> D-Erythrose 4-phosphate + D-Xylulose 5-phosphate (R01067, EC 2.2.1.1). Catalysed by transketolase: TM49_12865.
9) D-Fructose 6-phosphate <=> alpha-D-Glucose 6-phosphate. alpha-D-Glucose 6-phosphate <=> D-Fructose 6-phosphate (R13199, EC 5.3.1.9). Catalysed by glucose-6-phosphate isomerase: TM49_05875.
10) alpha-D-Glucose 6-phosphate <=> beta-D-Glucose 6-phosphate (R02739, EC 5.3.1.9). Catalysed by glucose-6-phosphate isomerase: TM49_05875.

Entner-Doudoroff pathway, glucose-6P => glyceraldehyde-3P + pyruvate (module M00008, complete in this genome)
1) beta-D-Glucose 6-phosphate => D-Glucono-1,5-lactone 6-phosphate. Reaction R02736 (TM49_00200), as in step 1 of module M00004.
2) D-Glucono-1,5-lactone 6-phosphate => 6-Phospho-D-gluconate. Reaction R02035 (TM49_00205), as in step 2 of module M00004.
3) 6-Phospho-D-gluconate => 2-Dehydro-3-deoxy-6-phospho-D-gluconate. 6-Phospho-D-gluconate <=> 2-Dehydro-3-deoxy-6-phospho-D-gluconate + H2O (R02036, EC 4.2.1.12). Catalysed by phosphogluconate dehydratase: TM49_00210.
4) 2-Dehydro-3-deoxy-6-phospho-D-gluconate <=> D-Glyceraldehyde 3-phosphate + Pyruvate (R05605, EC 4.1.2.14). Catalysed by 2-dehydro-3-deoxyphosphogluconate aldolase / (4S)-4-hydroxy-2-oxoglutarate aldolase: TM49_01885.

Further reactions
D-arabino-Hex-3-ulose 6-phosphate <=> D-Fructose 6-phosphate (R05339, EC 5.3.1.27). Catalysed by 6-phospho-3-hexuloisomerase: TM49_19260.
D-Fructose 1,6-bisphosphate <=> D-Glyceraldehyde 3-phosphate. D-Fructose 1,6-bisphosphate <=> Glycerone phosphate + D-Glyceraldehyde 3-phosphate (R01068, EC 4.1.2.13). Catalysed by fructose-bisphosphate aldolase, class II: TM49_11255.
D-Ribose 5-phosphate <=> 5-Phospho-alpha-D-ribose 1-diphosphate. ATP + D-Ribose 5-phosphate <=> AMP + 5-Phospho-alpha-D-ribose 1-diphosphate (R01049, EC 2.7.6.1). Catalysed by ribose-phosphate pyrophosphokinase: TM49_10440.
2-Dehydro-3-deoxy-D-gluconate => 2-Dehydro-3-deoxy-6-phospho-D-gluconate. ATP + 2-Dehydro-3-deoxy-D-gluconate <=> ADP + 2-Dehydro-3-deoxy-6-phospho-D-gluconate (R01541, EC 2.7.1.45). Catalysed by 2-dehydro-3-deoxygluconokinase: TM49_09050.
D-Xylulose 5-phosphate => D-Glyceraldehyde 3-phosphate. D-Xylulose 5-phosphate + Orthophosphate <=> Acetyl phosphate + D-Glyceraldehyde 3-phosphate + H2O (R01621, EC 4.1.2.9). Catalysed by xylulose-5-phosphate/fructose-6-phosphate phosphoketolase: TM49_18010.
D-Fructose 6-phosphate <=> D-Fructose 1,6-bisphosphate. Diphosphate + D-Fructose 6-phosphate <=> Orthophosphate + D-Fructose 1,6-bisphosphate (R00764, EC 2.7.1.90). Catalysed by diphosphate-dependent phosphofructokinase: TM49_13360.
alpha-D-Glucose 6-phosphate <=> beta-D-Fructose 6-phosphate (R02740, EC 5.3.1.9). Catalysed by glucose-6-phosphate isomerase: TM49_05875.
D-Gluconic acid => 6-Phospho-D-gluconate. ATP + D-Gluconic acid <=> ADP + 6-Phospho-D-gluconate (R01737, EC 2.7.1.12). Catalysed by gluconokinase: TM49_08070.
D-Glycerate => 2-Phospho-D-glycerate. D-Glycerate + ATP <=> 2-Phospho-D-glycerate + ADP (R08572, EC 2.7.1.165). Catalysed by glycerate 2-kinase: TM49_21050.
D-Glucose => D-Glucono-1,5-lactone. D-Glucose + Quinone <=> D-Glucono-1,5-lactone + Hydroquinone (R00305, EC 1.1.5.9). Catalysed by glucose dehydrogenase: TM49_09280.
D-Glucono-1,5-lactone => D-Gluconic acid. D-Glucono-1,5-lactone + H2O <=> D-Gluconic acid (R01519, EC 3.1.1.17). Catalysed by gluconolactonase: TM49_22120.
D-Ribose <=> D-Ribose 5-phosphate. ATP + D-Ribose <=> ADP + D-Ribose 5-phosphate (R01051, EC 2.7.1.15). Catalysed by ribokinase: TM49_03315, TM49_19460.
alpha-D-Ribose 1-phosphate <=> D-Ribose 5-phosphate (R01057, EC 5.4.2.2, 5.4.2.7). Catalysed by phosphoglucomutase: TM49_01130; phosphopentomutase: TM49_10200.
2-Deoxy-D-ribose 1-phosphate <=> 2-Deoxy-D-ribose 5-phosphate (R02749, EC 5.4.2.7). Catalysed by phosphopentomutase: TM49_10200.
2-Deoxy-D-ribose 5-phosphate <=> D-Glyceraldehyde 3-phosphate. 2-Deoxy-D-ribose 5-phosphate <=> D-Glyceraldehyde 3-phosphate + Acetaldehyde (R01066, EC 4.1.2.4). Catalysed by deoxyribose-phosphate aldolase: TM49_03320, TM49_09220.
Deoxyribose <=> 2-Deoxy-D-ribose 5-phosphate. 2-Deoxy-D-ribose 5-phosphate + ADP <=> Deoxyribose + ATP (R02750, EC 2.7.1.15). Catalysed by ribokinase: TM49_03315, TM49_19460.
D-Glucose => D-Glucono-1,5-lactone. D-Glucose + Ubiquinone <=> D-Glucono-1,5-lactone + Ubiquinol (R06620, EC 1.1.5.2). Catalysed by quinoprotein glucose dehydrogenase: TM49_08115, TM49_10140, TM49_19135.
D-Ribose 1,5-bisphosphate => 5-Phospho-alpha-D-ribose 1-diphosphate. D-Ribose 1,5-bisphosphate + ATP <=> 5-Phospho-alpha-D-ribose 1-diphosphate + ADP (R06836, EC 2.7.4.23). Catalysed by ribose 1,5-bisphosphokinase: TM49_06595.

Modules complete in this genome
Glucuronate degradation, glucuronate => pyruvate + glyceraldehyde-3P (M00061)
Pentose phosphate pathway (Pentose phosphate cycle) (M00004)
PRPP biosynthesis, ribose-5P => PRPP (M00005)
Pentose phosphate pathway, oxidative phase, glucose-6P => ribulose-5P (M00006)
Pentose phosphate pathway, non-oxidative phase, fructose-6P => ribose-5P (M00007)
Entner-Doudoroff pathway, glucose-6P => glyceraldehyde-3P + pyruvate (M00008)
